ecModel_batch_curated (Yeast-Species-GEMs, ec_Schizosaccharomyces_pombe_GEM): Vitamin B6 metabolism
Organism: Schizosaccharomyces pombe
11 reactions and 5 genes.

1. 4-hydroxy-L-threonine synthase (No1) (r_0069No1)
   4-(phosphonooxy)-L-threonine + H2O + 7.9365e-05 prot_Q42598 → 4-hydroxy-L-threonine + phosphate  (cytoplasm)
   Genes: THRC_SCHPO

2. phosphoserine transaminase (No1) (r_0918No1)
   3-phospho-hydroxypyruvate + L-glutamate + 1.225e-05 prot_Q10349 → 2-oxoglutarate + 3-phospho-serine  (cytoplasm)
   Genes: SERC_SCHPO

3. pyridoxamine 5'-phosphate oxidase (No1) (r_0954No1)
   H2O + oxygen + pyridoxamine 5'-phosphate + 0.0026969 prot_Q9UTQ1 → ammonium + hydrogen peroxide + pyridoxal 5'-phosphate  (cytoplasm)
   Genes: PDX3_SCHPO

4. pyridoxine 5'-phosphate oxidase (reversible) (No1) (r_0955_REVNo1)
   hydrogen peroxide + pyridoxal 5'-phosphate + 0.00039683 prot_Q9UTQ1 → oxygen + pyridoxine 5'-phosphate  (cytoplasm)
   Genes: PDX3_SCHPO

5. pyridoxine 5'-phosphate oxidase (No1) (r_0955No1)
   oxygen + pyridoxine 5'-phosphate + 0.00039683 prot_Q9UTQ1 → hydrogen peroxide + pyridoxal 5'-phosphate  (cytoplasm)
   Genes: PDX3_SCHPO

6. pyridoxine oxidase (No1) (r_0956No1)
   oxygen + pyridoxine + 0.00039683 prot_Q9UTQ1 → hydrogen peroxide + pyridoxal  (cytoplasm)
   Genes: PDX3_SCHPO

7. pyridoxal oxidase (No1) (r_0953No1)
   ammonium + 2 H2O + 0.5 oxygen + pyridoxal + 0.00039683 prot_Q9UTQ1 → 2 hydrogen peroxide + pyridoxamine  (cytoplasm)
   Genes: PDX3_SCHPO

8. threonine synthase (No1) (r_1041No1)
   H2O + O-phospho-L-homoserine + 0.00034722 prot_Q42598 → L-threonine + phosphate  (cytoplasm)
   Genes: THRC_SCHPO

9. pyridoxine kinase (arm) (arm_r_2029)
   ATP + pyridoxine → pmet_r_2029  (cytoplasm)
   Genes: YELB_SCHPO or YQ9A_SCHPO

10. pyridoxine kinase (No1) (r_2029No1)
   pmet_r_2029 + 2.2769e-06 prot_O14242 → ADP + H+ + pyridoxine 5'-phosphate  (cytoplasm)
   Genes: YELB_SCHPO

11. pyridoxine kinase (No2) (r_2029No2)
   pmet_r_2029 + 2.2769e-06 prot_O74860 → ADP + H+ + pyridoxine 5'-phosphate  (cytoplasm)
   Genes: YQ9A_SCHPO